# Chromatin organisation > chromatin structure > DNA wrapping > histone (H2B)

Organism: Chenopodium quinoa
Source: MapMan bin assignment (PLAZA 5.0)

Genes assigned to this bin (14):
AUR62001829, AUR62009616, AUR62009617, AUR62011145, AUR62013342, AUR62024033, AUR62026965, AUR62041312, AUR62041370, AUR62041371, LOC110684102, LOC110688466, LOC110688471, LOC110698351

Identifier: 12.1.1.2
Parent bin: Chromatin organisation > chromatin structure > DNA wrapping
